# One carbon pool by folate - Ectopseudomonas composti ODT-54
KEGG pathway ecop00670
Organism: Ectopseudomonas composti ODT-54
Genes are placed on KEGG's reference pathway by orthology. The organism may not use every step.
Only part of this genome's gene assignments is listed here.
Class: Metabolism > Metabolism of cofactors and vitamins

Methionine degradation (module M00035, partly present):
1. L-Methionine => S-Adenosyl-L-methionine. Orthophosphate + Diphosphate + S-Adenosyl-L-methionine <=> ATP + L-Methionine + H2O (R00177, EC 2.5.1.6). Catalysed by S-adenosylmethionine synthetase: metK (L0Y47_02370).
2. S-Adenosyl-L-methionine => S-Adenosyl-L-homocysteine. Reaction R04858.
3. S-Adenosyl-L-homocysteine => L-Homocysteine. S-Adenosyl-L-homocysteine + H2O <=> Adenosine + L-Homocysteine (R00192, EC 3.13.2.1). Catalysed by adenosylhomocysteinase: ahcY (L0Y47_02330).
4. L-Serine + L-Homocysteine => L-Cystathionine. Reaction R01290.

Further reactions:
5,10-Methylenetetrahydrofolate <=> 5,10-Methenyltetrahydrofolate. 5,10-Methylenetetrahydrofolate + NADP+ <=> 5,10-Methenyltetrahydrofolate + NADPH (R01220, EC 1.5.1.5). Catalysed by methylenetetrahydrofolate dehydrogenase (NADP+) / methenyltetrahydrofolate cyclohydrolase: folD (L0Y47_11120).
5,10-Methenyltetrahydrofolate <=> 10-Formyltetrahydrofolate. 5,10-Methenyltetrahydrofolate + H2O <=> 10-Formyltetrahydrofolate + H+ (R01655, EC 3.5.4.9). Catalysed by methylenetetrahydrofolate dehydrogenase (NADP+) / methenyltetrahydrofolate cyclohydrolase: folD.
Choline => Betaine aldehyde. Choline + Acceptor <=> Betaine aldehyde + Reduced acceptor (R01025, EC 1.1.99.1). Catalysed by choline dehydrogenase: betA (L0Y47_02510).
Tetrahydrofolate <=> 5,10-Methylenetetrahydrofolate. [Protein]-S8-aminomethyldihydrolipoyllysine + Tetrahydrofolate <=> Dihydrolipoylprotein + 5,10-Methylenetetrahydrofolate + Ammonia (R04125, EC 2.1.2.10). Catalysed by glycine cleavage system T protein (aminomethyltransferase): gcvT (L0Y47_01865), gcvT (L0Y47_07135).
5,10-Methenyltetrahydrofolate => Folinic acid. Folinic acid <=> 5,10-Methenyltetrahydrofolate + H2O (R02300, EC 2.1.2.10). Catalysed by glycine cleavage system T protein (aminomethyltransferase): gcvT.
10-Formyltetrahydrofolate => Tetrahydrofolate. 10-Formyltetrahydrofolate + H2O <=> Formate + Tetrahydrofolate (R00944, EC 3.5.1.10). Catalysed by formyltetrahydrofolate deformylase: purU (L0Y47_18200), purU (L0Y47_18330), purU (L0Y47_23225).
10-Formyltetrahydrofolate <=> Tetrahydrofolate. 10-Formyltetrahydrofolate + 1-(5'-Phosphoribosyl)-5-amino-4-imidazolecarboxamide <=> Tetrahydrofolate + 1-(5'-Phosphoribosyl)-5-formamido-4-imidazolecarboxamide (R04560, EC 2.1.2.3). Catalysed by phosphoribosylaminoimidazolecarboxamide formyltransferase / IMP cyclohydrolase: purH (L0Y47_03930).

Other genes on the map:
lpdA (L0Y47_05840): dihydrolipoyl dehydrogenase [K00382; EC 1.8.1.4]
lpdA (L0Y47_11430): dihydrolipoyl dehydrogenase [K00382; EC 1.8.1.4]
